L-phenylalanine degradation in Aeromonas sobria

Class: Amino-acid degradation. Proteins placed by automatic annotation (unreviewed entries).

Sub-pathway: acetoacetate and fumarate from L-phenylalanine
Step 1 of 6: phenylalanine 4-monooxygenase (EC 1.14.16.1). Genes: CJP16_12945 (A0A2N3IVY0)
  (6R)-L-erythro-5,6,7,8-tetrahydrobiopterin + L-phenylalanine + O2 = (4aS,6R)-4a-hydroxy-L-erythro-5,6,7,8-tetrahydrobiopterin + L-tyrosine [RHEA:20273]
